AGORA2 Actinomyces ihuae DSM 100538: genome-scale metabolic model of Actinomyces ihuae DSM 100538 (version 2.01)
AGORA2 reconstructs the metabolism of human-associated microbes: drafts from KBase/ModelSEED refined with the DEMETER pipeline (Heinken et al. 2023, PMID 36658342).

The model has 982 reactions, 918 metabolites and 598 genes. Metabolites by compartment: cytosol 819, extracellular space 99.

Subsystems (reactions, genes):
- Glycerophospholipid metabolism: 113, 12
- Transport, extracellular: 111, 77
- Exchange/demand reaction: 110, 105
- Fatty acid synthesis: 73, 6
- Nucleotide interconversion: 59, 35
- Cell wall biosynthesis: 39, 17
- Glycolysis/gluconeogenesis: 30, 24
- Valine, leucine, and isoleucine metabolism: 24, 12
- Folate metabolism: 21, 12
- Pentose phosphate pathway: 20, 20
- Peptide metabolism: 18, 4
- Starch and sucrose metabolism: 18, 14
- Ubiquinone and other terpenoid-quinone biosynthesis: 17, 6
- Terpenoid backbone biosynthesis: 16, 10
- Glycine, serine, alanine, and threonine metabolism: 15, 17
- Citric acid cycle: 14, 11
- Methionine and cysteine metabolism: 14, 13
- Pyruvate metabolism: 13, 17
- Fructose and mannose metabolism: 13, 14
- NAD metabolism: 13, 13
- Aminosugar metabolism: 12, 12
- Arginine and proline metabolism: 11, 9
- Purine synthesis: 11, 12
- Histidine metabolism: 11, 11
- Inositol phosphate metabolism: 10, 11
- Purine catabolism: 10, 13
- CoA synthesis: 10, 8
- Reactions with no subsystem: 10, 22
- Phenylalanine metabolism: 10, 9
- Pyrimidine synthesis: 9, 11
- Alanine and aspartate metabolism: 8, 9
- Pyrimidine catabolism: 8, 4
- Vitamin B12 metabolism: 7, 1
- Tryptophan metabolism: 7, 6
- Lysine metabolism: 7, 5
- Thiamine metabolism: 7, 7
- Fatty acid oxidation: 6, 1
- Plant polysaccharide degradation: 6, 5
- Propanoate metabolism: 5, 10
- Pentose and glucuronate interconversions: 5, 8
- Vitamin B2 metabolism: 5, 4
- Galactose metabolism: 5, 10
- Vitamin B6 metabolism: 4, 6
- Tyrosine metabolism: 4, 4
- Beta-alanine metabolism: 4, 2
- Urea cycle: 4, 3
- Nucleotide salvage pathway: 4, 5
- Heme synthesis: 3, 5
- Cholesterol metabolism: 3, 2
- Glutamate metabolism: 3, 4
- Unassigned: 3, 2
- Glutathione metabolism: 2, 4
- Nucleotide sugar metabolism: 2, 2
- tRNA Charging: 2, 2
- ROS detoxification: 2, 2
- Aminobenzoate degradation: 1, 1
- Butanoate metabolism: 1, 1
- Glyoxylate and dicarboxylate metabolism: 1, 1
- Tetrahydrobiopterin metabolism: 1, 1
- Miscellaneous: 1, 0
- Squalene and cholesterol synthesis: 1, 1
- Oxidative phosphorylation: 1, 1
- Lipoate metabolism: 1, 1
- Selenoamino acid metabolism: 1, 2
- Others: 1, 1
- Sulfur metabolism: 1, 1